Organism: Georgenia satyanarayanai. Proteins placed by automatic annotation (unreviewed entries).

Member: beta-ketoacyl-[acyl-carrier-protein] synthase III (EC 2.3.1.180). Genes: fabH (SAMN05216184_101154, A0A2Y9BUZ2)
  malonyl-[ACP] + acetyl-CoA + H(+) = 3-oxobutanoyl-[ACP] + CO2 + CoA [RHEA:12080]
Member: beta-ketoacyl-[acyl-carrier-protein] synthase I (EC 2.3.1.41); beta-ketoacyl-[acyl-carrier-protein] synthase II (EC 2.3.1.179). Genes: SAMN05216184_101152 (A0A2Y8ZVU3)
  a fatty acyl-[ACP] + malonyl-[ACP] + H(+) = a 3-oxoacyl-[ACP] + holo-[ACP] + CO2 [RHEA:22836]
  (9Z)-hexadecenoyl-[ACP] + malonyl-[ACP] + H(+) = 3-oxo-(11Z)-octadecenoyl-[ACP] + holo-[ACP] + CO2 [RHEA:55040]
Other members. Genes: acpP (SAMN05216184_101153, A0A2Y8ZVZ2)

Pathway: fatty acid biosynthesis (lipid metabolism) in Georgenia satyanarayanai.
